Glycogen biosynthesis in Actinomadura meyerae

Class: Glycan biosynthesis. Proteins placed by automatic annotation (unreviewed entries).

Member: maltokinase (EC 2.7.1.175). Genes: SAMN05443665_1004191 (A0A239ERR4), SAMN05443665_1023127 (A0A239LQA3)
  D-maltose + ATP = alpha-maltose 1-phosphate + ADP + H(+) [RHEA:31915]
Other members. Genes: glgB (SAMN05443665_1023124, A0A239LPY1)
